One subsystem of Gut microbiome atlas model msp_1278, a genome-scale metabolic model of unclassified Mediterranea (metagenomic species pangenome msp_1278): 5 reactions.
The model file names no subsystems; reactions are grouped by the subsystem or pathway that their identifiers have in BiGG, VMH, KEGG or MetaCyc, so a group may be only a fragment of its pathway.

- H2O + NAD + Indoleacetaldehyde → NADH + 2 H+ + Indoleacetate in the cytosol. Indole-3-acetaldehyde:NAD+ oxidoreductase (EC 1.2.1.3), no gene assigned.
- 2 H2O + 3-Indoleacetonitrile ⇌ NH3 + Indoleacetate in the cytosol. 3-Indoleacetonitrile aminohydrolase (EC 3.5.5.1), no gene assigned.
- H2O + Indole-3-acetamide → NH3 + Indoleacetate in the cytosol. Indole-3-acetamide amidohydrolase (EC 3.5.1.4), no gene assigned.
- H2O + NAD + 2-Aminomuconate semialdehyde → NADH + 3 H+ + o-Aminomuconate in the cytosol. 2-Aminomuconate semialdehyde:NAD+ 6-oxidoreductase (EC 1.2.1.32), no gene assigned.
- H2O + NAD + 5-Hydroxyindoleacetaldehyde → NADH + 2 H+ + 5-Hydroxyindoleacetate in the cytosol. 5-Hydroxyindoleacetaldehyde:NAD+ oxidoreductase (EC 1.2.1.3), no gene assigned.

Subsystem: Tryptophan metabolism